# Cell cycle organisation > cytokinesis > endoplasmic reticulum (ER) reorganisation > ER tubulae formation factor (RHD3/RL)

Organism: Chara braunii
Source: MapMan bin assignment (PLAZA 5.0)

Genes assigned to this bin (1):
- CBR_g39170

Identifier: 13.4.5.2
Parent bin: Cell cycle organisation > cytokinesis > endoplasmic reticulum (ER) reorganisation
